Pathway: DNA replication - Urbifossiella limnaea
KEGG pathway uli03030
Organism: Urbifossiella limnaea (Prokaryotes > Bacteria > Planctomycetota > Urbifossiella)
Projected from a reference pathway through KEGG orthologs, so not all of it need apply to this organism.
Only part of this genome's gene assignments is listed here.
Class: Genetic Information Processing > Replication and repair

Genes:
- ligA_2 (ETAA1_52540): DNA ligase (NAD+) [K01972; EC 6.5.1.2]
- dnaC (ETAA1_11850): replicative DNA helicase [K02314; EC 5.6.2.3]
- dnaG_1 (ETAA1_00930): DNA primase [K02316; EC 2.7.7.101]
- dnaG_2 (ETAA1_25510): DNA primase [K02316; EC 2.7.7.101]
- polA_4 (ETAA1_34740): DNA polymerase I [K02335; EC 2.7.7.7]
- dnaE (ETAA1_02620): DNA polymerase III subunit alpha [K02337; EC 2.7.7.7]
- dnaN (ETAA1_00040): DNA polymerase III subunit beta [K02338; EC 2.7.7.7]
- dnaX_2 (ETAA1_48660): DNA polymerase III subunit delta' [K02341; EC 2.7.7.7]
- dnaX_1 (ETAA1_25720): DNA polymerase III subunit gamma/tau [K02343; EC 2.7.7.7]
- ssb (ETAA1_05180): single-strand DNA-binding protein [K03111]
- rnhA (ETAA1_07470): ribonuclease H / adenosylcobalamin/alpha-ribazole phosphatase [K22316; EC 3.1.26.4, 3.1.3.73]
